Chromatin organisation > nucleosome remodeling > other chromatin remodeling activities > Rad54-like group
Ceratophyllum demersum, MapMan bin assignment (PLAZA 5.0)

Identifier: 12.4.8.1
Parent bin: Chromatin organisation > nucleosome remodeling > other chromatin remodeling activities
Child terms with annotated genes: Chromatin organisation > nucleosome remodeling > other chromatin remodeling activities > Rad54-like group > chromatin remodeling factor (ATRX) (1)

Chromatin organisation > nucleosome remodeling > other chromatin remodeling activities > Rad54-like group > chromatin remodeling factor (ATRX) (1):
- CDE02G4509
